Organism: Thrips palmi. Proteins placed by automatic annotation (unreviewed entries).

Member: cytochrome-c oxidase (EC 7.1.1.9). Genes: COI (J9ZZZ0)
  4 Fe(II)-[cytochrome c] + O2 + 8 H(+)(in) = 4 Fe(III)-[cytochrome c] + 2 H2O + 4 H(+)(out) [RHEA:11436]
Other members. Genes: LOC117643206 (A0A6P8ZKX4), LOC117650958 (A0A6P9A0S6), LOC117654162 (A0A6P9AFM4)

Pathway: oxidative phosphorylation (energy metabolism) in Thrips palmi.
